A KEGG organism pathway
Organism: Microcystis ichthyoblabe (Prokaryotes > Bacteria > Cyanobacteriota > Microcystis)
Derived from the reference map by orthology, which does not show that the pathway is active here.
Only part of this genome's gene assignments is listed here.

Reactions:
Chorismate => Anthranilate. Chorismate + L-Glutamine <=> Anthranilate + Pyruvate + L-Glutamate (R00986, EC 4.1.3.27). Catalysed by anthranilate synthase component I: trpE (ACQY1Y_23030).

Name of this pathway: Phenazine biosynthesis - Microcystis ichthyoblabe
KEGG pathway micd00405
Class: Metabolism > Biosynthesis of other secondary metabolites
